A KEGG organism pathway
Organism: Moraxella nonliquefaciens (Prokaryotes > Bacteria > other Gammaproteobacteria > Moraxella)
Projected from a reference pathway through KEGG orthologs, so not all of it need apply to this organism.
Only part of this genome's gene assignments is listed here.

Reaction sequence 1
1. L-Proline => (S)-1-Pyrroline-5-carboxylate. L-Proline + Quinone <=> (S)-1-Pyrroline-5-carboxylate + Hydroquinone (R01253, EC 1.5.5.2). Catalysed by RHH-type transcriptional regulator, proline utilization regulon repressor / proline dehydrogenase / delta 1-pyrroline-5-carboxylate dehydrogenase: putA (I6G26_06405).
2. (S)-1-Pyrroline-5-carboxylate <=> L-Glutamate 5-semialdehyde. L-Glutamate 5-semialdehyde <=> (S)-1-Pyrroline-5-carboxylate + H2O (R03314). Non-enzymatic.
3. L-Glutamate 5-semialdehyde => L-Glutamate. L-Glutamate 5-semialdehyde + NADP+ + H2O <=> L-Glutamate + NADPH + H+ (R13148, EC 1.2.1.88). Catalysed by RHH-type transcriptional regulator, proline utilization regulon repressor / proline dehydrogenase / delta 1-pyrroline-5-carboxylate dehydrogenase: putA.

Further reactions
- (S)-1-Pyrroline-5-carboxylate <=> L-Proline. L-Proline + NADP+ <=> (S)-1-Pyrroline-5-carboxylate + NADPH + H+ (R01251, EC 1.5.1.2). Catalysed by pyrroline-5-carboxylate reductase: I6G26_09845.
- (S)-1-Pyrroline-5-carboxylate <=> L-Proline. L-Proline + NAD+ <=> (S)-1-Pyrroline-5-carboxylate + NADH + H+ (R01248, EC 1.5.1.2). Catalysed by pyrroline-5-carboxylate reductase: I6G26_09845.
- L-Glutamate 5-semialdehyde => L-Glutamate. L-Glutamate 5-semialdehyde + NAD+ + H2O <=> L-Glutamate + NADH + H+ (R00245, EC 1.2.1.88). Catalysed by RHH-type transcriptional regulator, proline utilization regulon repressor / proline dehydrogenase / delta 1-pyrroline-5-carboxylate dehydrogenase: putA.
- (S)-1-Pyrroline-5-carboxylate => L-Glutamate. (S)-1-Pyrroline-5-carboxylate + NAD+ + 2 H2O <=> L-Glutamate + NADH + H+ (R00707, EC 1.2.1.88). Catalysed by RHH-type transcriptional regulator, proline utilization regulon repressor / proline dehydrogenase / delta 1-pyrroline-5-carboxylate dehydrogenase: putA.
- L-1-Pyrroline-3-hydroxy-5-carboxylate => Hydroxyproline. Hydroxyproline + NAD+ <=> L-1-Pyrroline-3-hydroxy-5-carboxylate + NADH + H+ (R03291, EC 1.5.1.2). Catalysed by pyrroline-5-carboxylate reductase: I6G26_09845.
- L-1-Pyrroline-3-hydroxy-5-carboxylate => Hydroxyproline. Hydroxyproline + NADP+ <=> L-1-Pyrroline-3-hydroxy-5-carboxylate + NADPH + H+ (R03293, EC 1.5.1.2). Catalysed by pyrroline-5-carboxylate reductase: I6G26_09845.
- L-4-Hydroxyglutamate semialdehyde => L-erythro-4-Hydroxyglutamate. L-erythro-4-Hydroxyglutamate + NADH + H+ <=> L-4-Hydroxyglutamate semialdehyde + NAD+ + H2O (R05051, EC 1.2.1.88). Catalysed by RHH-type transcriptional regulator, proline utilization regulon repressor / proline dehydrogenase / delta 1-pyrroline-5-carboxylate dehydrogenase: putA.
- L-1-Pyrroline-3-hydroxy-5-carboxylate => L-erythro-4-Hydroxyglutamate. L-1-Pyrroline-3-hydroxy-5-carboxylate + NAD+ + 2 H2O <=> L-erythro-4-Hydroxyglutamate + NADH + H+ (R04444, EC 1.2.1.88). Catalysed by RHH-type transcriptional regulator, proline utilization regulon repressor / proline dehydrogenase / delta 1-pyrroline-5-carboxylate dehydrogenase: putA.
- L-1-Pyrroline-3-hydroxy-5-carboxylate => L-erythro-4-Hydroxyglutamate. L-1-Pyrroline-3-hydroxy-5-carboxylate + NADP+ + 2 H2O <=> L-erythro-4-Hydroxyglutamate + NADPH + H+ (R04445, EC 1.2.1.88). Catalysed by RHH-type transcriptional regulator, proline utilization regulon repressor / proline dehydrogenase / delta 1-pyrroline-5-carboxylate dehydrogenase: putA.

Name of this pathway: Arginine and proline metabolism - Moraxella nonliquefaciens
KEGG pathway mnn00330
Class: Metabolism > Amino acid metabolism

Modules complete in this genome
- Proline degradation, proline => glutamate (M00970)
